L-lysine biosynthesis via DAP pathway in Klebsiella pneumoniae subsp. ozaenae

Class: Amino-acid biosynthesis. Proteins placed by automatic annotation (unreviewed entries).

Sub-pathway: (S)-tetrahydrodipicolinate from L-aspartate
Step 1 of 4: aspartate kinase (EC 2.7.2.4). Genes: lysC (NCTC5050_03495, A0A378AWM7), thrA_3 (NCTC5050_06749, A0A378C3K1)
  L-aspartate + ATP = 4-phospho-L-aspartate + ADP [RHEA:23776]
Step 1 of 4: aspartate kinase (EC 2.7.2.4); homoserine dehydrogenase (EC 1.1.1.3). Genes: metL (NCTC5050_03331, A0A378B7K9)
  L-aspartate + ATP = 4-phospho-L-aspartate + ADP [RHEA:23776]
  L-homoserine + NADP(+) = L-aspartate 4-semialdehyde + NADPH + H(+) [RHEA:15761]
  L-homoserine + NAD(+) = L-aspartate 4-semialdehyde + NADH + H(+) [RHEA:15757]
Step 2 of 4: aspartate-semialdehyde dehydrogenase (EC 1.2.1.11). Genes: asd_1 (NCTC5050_02692, A0A378AP86)
  L-aspartate 4-semialdehyde + phosphate + NADP(+) = 4-phospho-L-aspartate + NADPH + H(+) [RHEA:24284]
Step 3 of 4: 4-hydroxy-tetrahydrodipicolinate synthase (EC 4.3.3.7). Genes: dapA_1 (NCTC5050_01292, A0A377Z908)
  L-aspartate 4-semialdehyde + pyruvate = (2S,4S)-4-hydroxy-2,3,4,5-tetrahydrodipicolinate + H2O + H(+) [RHEA:34171]
Step 4 of 4: 4-hydroxy-tetrahydrodipicolinate reductase (EC 1.17.1.8). Genes: dapB (NCTC5050_06692, A0A378C3R8)
  (S)-2,3,4,5-tetrahydrodipicolinate + NAD(+) + H2O = (2S,4S)-4-hydroxy-2,3,4,5-tetrahydrodipicolinate + NADH + H(+) [RHEA:35323]
  (S)-2,3,4,5-tetrahydrodipicolinate + NADP(+) + H2O = (2S,4S)-4-hydroxy-2,3,4,5-tetrahydrodipicolinate + NADPH + H(+) [RHEA:35331]

Sub-pathway: LL-2,6-diaminopimelate from (S)-tetrahydrodipicolinate (succinylase route)
Step 1 of 3: 2,3,4,5-tetrahydropyridine-2,6-dicarboxylate N-succinyltransferase (EC 2.3.1.117). Genes: dapD (NCTC5050_06498, A0A378C0N6)
  (S)-2,3,4,5-tetrahydrodipicolinate + succinyl-CoA + H2O = (S)-2-succinylamino-6-oxoheptanedioate + CoA [RHEA:17325]
Step 2 of 3: succinyldiaminopimelate transaminase (EC 2.6.1.17); acetylornithine transaminase (EC 2.6.1.11). Genes: argD (NCTC5050_02613, A0A377YYN0)
  N-succinyl-(2S,6S)-2,6-diaminopimelate + 2-oxoglutarate = (S)-2-succinylamino-6-oxoheptanedioate + L-glutamate [RHEA:11960]
  N(2)-acetyl-L-ornithine + 2-oxoglutarate = N-acetyl-L-glutamate 5-semialdehyde + L-glutamate [RHEA:18049]
Step 3 of 3: succinyl-diaminopimelate desuccinylase (EC 3.5.1.18). Genes: dapE (NCTC5050_01301, A0A378A4V7)
  N-succinyl-(2S,6S)-2,6-diaminopimelate + H2O = (2S,6S)-2,6-diaminopimelate + succinate [RHEA:22608]

Sub-pathway: DL-2,6-diaminopimelate from LL-2,6-diaminopimelate
Step 1 of 1: diaminopimelate epimerase (EC 5.1.1.7). Genes: dapF (NCTC5050_02889, A0A378ARS3)
  (2S,6S)-2,6-diaminopimelate = meso-2,6-diaminopimelate [RHEA:15393]

Sub-pathway: L-lysine from DL-2,6-diaminopimelate
Step 1 of 1: diaminopimelate decarboxylase (EC 4.1.1.20). Genes: lysA (NCTC5050_00670, A0A377Z4Z0)
  meso-2,6-diaminopimelate + H(+) = L-lysine + CO2 [RHEA:15101]
